# Protein biosynthesis > translation elongation > eEF2 mRNA-translocation factor activity > regulatory eEF2 diphthamide-modification

Organism: Musa acuminata
Source: MapMan bin assignment (PLAZA 5.0)

Protein biosynthesis > translation elongation > eEF2 mRNA-translocation factor activity > regulatory eEF2 diphthamide-modification > diphthamide biosynthesis protein (DPH1) (1):
Ma05_g17330

Protein biosynthesis > translation elongation > eEF2 mRNA-translocation factor activity > regulatory eEF2 diphthamide-modification > diphthamide biosynthesis protein (DPH2) (1):
Ma01_g06940

Protein biosynthesis > translation elongation > eEF2 mRNA-translocation factor activity > regulatory eEF2 diphthamide-modification > diphthamide biosynthesis chaperone (DPH3) (3):
Ma07_g07820, Ma09_g09980, Ma10_g28820

Protein biosynthesis > translation elongation > eEF2 mRNA-translocation factor activity > regulatory eEF2 diphthamide-modification > diphthamide biosynthesis co-chaperone (DPH4) (2):
Ma03_g21150, Ma07_g20330

Protein biosynthesis > translation elongation > eEF2 mRNA-translocation factor activity > regulatory eEF2 diphthamide-modification > diphthine methyl ester synthase (DPH5) (1):
Ma02_g08810

Protein biosynthesis > translation elongation > eEF2 mRNA-translocation factor activity > regulatory eEF2 diphthamide-modification > diphthamide synthetase (DPH6) (1):
Ma10_g03300

Protein biosynthesis > translation elongation > eEF2 mRNA-translocation factor activity > regulatory eEF2 diphthamide-modification > diphthine amidation accessory protein (DPH7) (1):
Ma10_g07210

Identifier: 17.5.2.2
Parent bin: Protein biosynthesis > translation elongation > eEF2 mRNA-translocation factor activity
Child terms with annotated genes: Protein biosynthesis > translation elongation > eEF2 mRNA-translocation factor activity > regulatory eEF2 diphthamide-modification > diphthamide biosynthesis protein (DPH1) (1); Protein biosynthesis > translation elongation > eEF2 mRNA-translocation factor activity > regulatory eEF2 diphthamide-modification > diphthamide biosynthesis protein (DPH2) (1); Protein biosynthesis > translation elongation > eEF2 mRNA-translocation factor activity > regulatory eEF2 diphthamide-modification > diphthamide biosynthesis chaperone (DPH3) (3); Protein biosynthesis > translation elongation > eEF2 mRNA-translocation factor activity > regulatory eEF2 diphthamide-modification > diphthamide biosynthesis co-chaperone (DPH4) (2); Protein biosynthesis > translation elongation > eEF2 mRNA-translocation factor activity > regulatory eEF2 diphthamide-modification > diphthine methyl ester synthase (DPH5) (1); Protein biosynthesis > translation elongation > eEF2 mRNA-translocation factor activity > regulatory eEF2 diphthamide-modification > diphthamide synthetase (DPH6) (1); Protein biosynthesis > translation elongation > eEF2 mRNA-translocation factor activity > regulatory eEF2 diphthamide-modification > diphthine amidation accessory protein (DPH7) (1)
